A KEGG organism pathway
Organism: Phodopus roborovskii (desert hamster) (Eukaryotes > Animals > Mammals > Rodents)
The steps and any description are KEGG's general ones. This genome's genes are matched to them by orthology.

Interactions and regulation (reference wiring, genes placed by orthology)
* Calcium cation activates Casr.
* Casr activates Gnai1/Gnai3/Gnai2 and Gna11/127229038 [GNAQ].
* Gnai1/Gnai3/Gnai2 inhibits Adcy1 group (Adcy1, Adcy2, Adcy3, Adcy4, Adcy5, Adcy6, Adcy7, Adcy8, Adcy9).
* Adcy1 group activates 3',5'-Cyclic AMP.
* Gna11/127229038 [GNAQ] activates Plcb4 group (Plcb4, Plcb1, Plcb2, Plcb3).
* Plcb4 group activates D-myo-Inositol 1,4,5-trisphosphate.
* D-myo-Inositol 1,4,5-trisphosphate activates Itpr1/Itpr2/Itpr3.
* Gcm2/Gcm1 induces expression of Pth.
* Mafb induces expression of Pth.
* Gata3 induces expression of Pth.
* Sp1 induces expression of Pth.
* Fgf23 activates Fgfr1.
* Fgfr1 binds Kl.
* Calcitriol activates Vdr.
* Vdr represses expression of Pth.
* Mapk1/Mapk3/127216731 [ERK] activates Egr1.
* Egr1 represses expression of Pth.
* The complex of Fgfr1 + Kl indirectly activates Mapk1/Mapk3/127216731 [ERK].
* Mapk1/Mapk3/127216731 [ERK] activates Sgk1 by phosphorylation.
* Mapk1/Mapk3/127216731 [ERK] indirectly inhibits 127215682 [CYP27B1].
* Mapk1/Mapk3/127216731 [ERK] indirectly activates 127225192 [CYP24A1].
* Sgk1 activates Wnk4 group (Wnk4, Wnk3, Wnk2, Wnk1) and Nherf1 by phosphorylation.
* Wnk4 group activates Trpv5 and Stk39/Oxsr1 by phosphorylation.
* Stk39/Oxsr1 activates Slc12a3 by phosphorylation.
* Calcium cation activates Prkca/Prkcb/Prkcg.
* Prkca/Prkcb/Prkcg activates Trpv5 and Nherf1 by phosphorylation.
* Slc34a2/Slc34a3/Slc34a1 binds Nherf1.
* Pth activates Pth1r.
* Pth1r activates Arrb2/Arrb1, Gna11/127229038 [GNAQ], Gnas/127222868 [GNAS], Gna12/Gna13 and Gnai1/Gnai3/Gnai2.
* Plcb4 group activates Diacylglycerol.
* Diacylglycerol activates Prkca/Prkcb/Prkcg.
* Gna12/Gna13 activates Arhgef1/Arhgef11/Akap13.
* Arhgef1/Arhgef11/Akap13 activates Rhoa/127213106 [RHOA]/127235572 [RHOA].
* Rhoa/127213106 [RHOA]/127235572 [RHOA] activates Pld2/Pld1.
* Gnas/127222868 [GNAS] activates Adcy1 group.
* 3',5'-Cyclic AMP activates Prkaca/Prkacb.
* Prkaca/Prkacb indirectly activates 127215682 [CYP27B1].
* Prkaca/Prkacb indirectly inhibits 127225192 [CYP24A1] and Mef2a/Mef2c/Mef2d.
* Prkaca/Prkacb activates Trpv5, Nherf1, Naca/127224884 [EGD2], Creb1 group (Creb1, Atf2, Creb3l2, Creb3l3, Creb3l1, Creb3, Creb3l4, Atf4, Creb5, Atf6b, 127217490 [CREB3]) and Runx2 by phosphorylation.
* Prkaca/Prkacb indirectly induces expression of Nr4a2.
* Nr4a2 induces expression of Fgf23.
* Mef2a/Mef2c/Mef2d induces expression of Sost.
* Runx2 induces expression of Mmp13.
* Creb1 group induces expression of Tnfsf11, Bcl2, Cdkn1a and Fos.
* Arrb2/Arrb1 activates Braf/Raf1.
* Braf/Raf1 activates Map2k1 by phosphorylation.
* Map2k1 activates Mapk1/Mapk3/127216731 [ERK] by phosphorylation.
* Gnai1/Gnai3/Gnai2 activates Mmp14 group (Mmp14, Mmp15, Mmp16, Mmp17, Mmp24, Mmp25).
* Mmp14 group activates Hbegf.
* Hbegf activates Egfr.
* Egfr indirectly activates Mapk1/Mapk3/127216731 [ERK].
* Pthlh activates Pth1r.
* The complex of Naca/127224884 [EGD2] + Jund induces expression of Bglap and Lrp6/Lrp5.
* Fos binds Runx2.

Genes
* Pld2 (127219002): phospholipase D2 [K01115; EC 3.1.4.4]
* Pld1 (127223360): phospholipase D1 isoform X1 [K01115; EC 3.1.4.4]
* Bcl2 (127236284): apoptosis regulator Bcl-2 [K02161]
* Prkca (127218483): protein kinase C alpha type isoform X1 [K02677; EC 2.7.11.13]
* Lrp6 (127212967): low density lipoprotein receptor-related protein 5/6 [K03068]
* Lrp5 (127228607): low density lipoprotein receptor-related protein 5/6 [K03068]
* Naca (127215773): nascent polypeptide-associated complex subunit alpha [K03626]
* 127224884: nascent polypeptide-associated complex subunit alpha [K03626]
* Prkaca (127229872): cAMP-dependent protein kinase catalytic subunit alpha isoform X1 [K04345; EC 2.7.11.11]
* Prkacb (127229917): cAMP-dependent protein kinase catalytic subunit beta isoform X1 [K04345; EC 2.7.11.11]
* Gna12 (127237273): guanine nucleotide-binding protein subunit alpha-12 [K04346]
* Egfr (127233970): epidermal growth factor receptor isoform X1 [K04361; EC 2.7.10.1]
* Fgfr1 (127220342): fibroblast growth factor receptor 1 isoform X1 [K04362; EC 2.7.10.1]
* Braf (127214235): serine/threonine-protein kinase B-raf [K04365; EC 2.7.11.1]
* Raf1 (127236205): RAF proto-oncogene serine/threonine-protein kinase isoform X1 [K04366; EC 2.7.11.1]
* Map2k1 (127231875): dual specificity mitogen-activated protein kinase kinase 1 isoform X1 [K04368; EC 2.7.12.2]
* 127216731: mitogen-activated protein kinase 1 [K04371; EC 2.7.11.24]
* Mapk1 (127226948): mitogen-activated protein kinase 1 [K04371; EC 2.7.11.24]
* Mapk3 (127228340): mitogen-activated protein kinase 3 isoform X1 [K04371; EC 2.7.11.24]
* Atf4 (127225814): cyclic AMP-dependent transcription factor ATF-4 [K04374]
* Fos (127230991): protein c-Fos [K04379]
* Arrb2 (127219017): beta-arrestin [K04439]
* Arrb1 (127227950): beta-arrestin [K04439]
* Jund (127217209): transcription factor JunD [K04449]
* Atf2 (127222404): cyclic AMP-dependent transcription factor ATF-2 isoform X1 [K04450]
* Mef2c (127220911): MADS-box transcription enhancer factor 2C [K04454]
* 127213106: Ras homolog gene family, member A [K04513]
* 127235572: Ras homolog gene family, member A [K04513]
* Rhoa (127236589): transforming protein RhoA [K04513]
* Pth1r (127235784): parathyroid hormone/parathyroid hormone-related peptide receptor isoform X1 [K04585]
* Casr (127227126): extracellular calcium-sensing receptor [K04612]
* Gnai1 (127214410): guanine nucleotide-binding protein G(i) subunit alpha-1 [K04630]
* Gnai3 (127216863): guanine nucleotide-binding protein G(i) subunit alpha-3 [K04630]
* Gnai2 (127236958): guanine nucleotide-binding protein G(i) subunit alpha-2 [K04630]
* Gnas (127222787): guanine nucleotide-binding protein G(s) subunit alpha isoforms XLas isoform X1 [K04632]
* 127222868: guanine nucleotide-binding protein G(s) subunit alpha [K04632]
* 127229038: guanine nucleotide-binding protein G(q) subunit alpha [K04634]
* Gna11 (127216566): guanine nucleotide-binding protein subunit alpha-11 [K04635]
* Gna13 (127218636): guanine nucleotide-binding protein subunit alpha-13 [K04639]
* Sp1 (127226146): transcription factor Sp1 [K04684]
* Itpr1 (127236214): inositol 1,4,5-trisphosphate receptor type 1 isoform X1 [K04958]
* Itpr2 (127213143): inositol 1,4,5-trisphosphate receptor type 2 [K04959]
* Itpr3 (127224232): inositol 1,4,5-trisphosphate receptor type 3 isoform X1 [K04960]
* Trpv5 (127214273): transient receptor potential cation channel subfamily V member 5 [K04974]
* Pth (127227690): parathyroid hormone [K05261]
* Tnfsf11 (127230483): tumor necrosis factor ligand superfamily member 11 [K05473]
* Plcb4 (127221390): 1-phosphatidylinositol 4,5-bisphosphate phosphodiesterase beta-4 isoform X1 [K05858; EC 3.1.4.11]
* Plcb1 (127221392): 1-phosphatidylinositol 4,5-bisphosphate phosphodiesterase beta-1 isoform X1 [K05858; EC 3.1.4.11]
* Plcb2 (127221647): 1-phosphatidylinositol 4,5-bisphosphate phosphodiesterase beta-2 [K05858; EC 3.1.4.11]
* Plcb3 (127228774): 1-phosphatidylinositol 4,5-bisphosphate phosphodiesterase beta-3 [K05858; EC 3.1.4.11]
* Creb1 (127226375): cyclic AMP-responsive element-binding protein 1 isoform X1 [K05870]
* Cdkn1a (127224199): cyclin-dependent kinase inhibitor 1 [K06625]
* 127225192: 1,25-dihydroxyvitamin D(3) 24-hydroxylase, mitochondrial [K07436; EC 1.14.15.16]
* 127215682: 25-hydroxyvitamin D-1 alpha hydroxylase, mitochondrial [K07438; EC 1.14.15.18]
* Mmp14 (127230416): matrix metalloproteinase-14 [K07763; EC 3.4.24.80]
* Mmp13 (127232929): matrix metalloproteinase-13 (collagenase 3) [K07994; EC 3.4.24.-]
* Mmp15 (127234897): matrix metalloproteinase-15 (membrane-inserted) [K07995; EC 3.4.24.-]
* Mmp16 (127232373): matrix metalloproteinase-16 (membrane-inserted) [K07996; EC 3.4.24.-]
* Mmp17 (127236995): matrix metalloproteinase-17 (membrane-inserted) [K07997; EC 3.4.24.-]
* Mmp24 (127225068): matrix metalloproteinase-24 (membrane-inserted) [K08002; EC 3.4.24.-]
* Mmp25 (127219597): matrix metalloproteinase-25 (membrane-inserted) [K08003; EC 3.4.24.-]
* Adcy1 (127233912): adenylate cyclase type 1 [K08041; EC 4.6.1.1]
* Adcy2 (127220711): adenylate cyclase type 2 isoform X1 [K08042; EC 4.6.1.1]
* Adcy3 (127220046): adenylate cyclase type 3 [K08043; EC 4.6.1.1]
* Adcy4 (127230359): adenylate cyclase type 4 [K08044; EC 4.6.1.1]
* Adcy5 (127227112): adenylate cyclase type 5 [K08045; EC 4.6.1.1]
* Adcy6 (127226028): adenylate cyclase type 6 isoform X1 [K08046; EC 4.6.1.1]
* Adcy7 (127229980): adenylate cyclase type 7 isoform X1 [K08047; EC 4.6.1.1]
* Adcy8 (127235293): adenylate cyclase type 8 isoform X1 [K08048; EC 4.6.1.1]
* Adcy9 (127219617): adenylate cyclase type 9 isoform X1 [K08049; EC 4.6.1.1]
* Hbegf (127235170): heparin-binding EGF-like growth factor [K08523]
* Rxra (127222661): retinoid X receptor alpha [K08524]
* Rxrb (127224268): retinoid X receptor beta [K08525]
* Rxrg (127223539): retinoid X receptor gamma [K08526]
* Vdr (127226014): vitamin D3 receptor [K08539]
* Nr4a2 (127222507): nuclear receptor subfamily 4 group A member 2 [K08558]
* Stk39 (127222454): STE20/SPS1-related proline-alanine-rich protein kinase isoform X1 [K08835; EC 2.7.11.1]
* Oxsr1 (127235096): serine/threonine-protein kinase OSR1 [K08835; EC 2.7.11.1]
* Wnk4 (127216611): serine/threonine-protein kinase WNK4 [K08867; EC 2.7.11.1]
* Wnk3 (127218507): serine/threonine-protein kinase WNK3 [K08867; EC 2.7.11.1]
* Wnk2 (127229260): serine/threonine-protein kinase WNK2 [K08867; EC 2.7.11.1]
* Wnk1 (127236250): serine/threonine-protein kinase WNK1 isoform X1 [K08867; EC 2.7.11.1]
* Mafb (127224349): transcription factor MAFB [K09036]
* Creb5 (127235522): LOW QUALITY PROTEIN: cyclic AMP-responsive element-binding protein 5 [K09047]
* Creb3l2 (127214253): cyclic AMP-responsive element-binding protein 3-like protein 2 isoform X1 [K09048]
* Creb3l3 (127216557): cyclic AMP-responsive element-binding protein 3-like protein 3 isoform X1 [K09048]
* 127217490: cyclic AMP-responsive element-binding protein 3-like protein 2 [K09048]
* Creb3l1 (127222230): cyclic AMP-responsive element-binding protein 3-like protein 1 isoform X1 [K09048]
* Creb3 (127224594): cyclic AMP-responsive element-binding protein 3 [K09048]
* Creb3l4 (127232866): cyclic AMP-responsive element-binding protein 3-like protein 4 isoform X1 [K09048]
* Atf6b (127224307): cyclic AMP-dependent transcription factor ATF-6 beta [K09049]
* Egr1 (127235103): early growth response protein 1 [K09203]
* Mef2a (127238042): MADS-box transcription enhancer factor 2A [K09260]
* Mef2d (127232836): MADS-box transcription enhancer factor 2D [K09262]
* Runx2 (127236527): runt-related transcription factor 2 [K09278]
* Arhgef1 (127238946): Rho guanine nucleotide exchange factor 1 [K12330]
* Arhgef11 (127232763): Rho guanine nucleotide exchange factor 11 [K12331]
* Pde4d (127221001): cAMP-specific 3',5'-cyclic phosphodiesterase 4D isoform X1 [K13293; EC 3.1.4.53]
* Pde4b (127224987): cAMP-specific 3',5'-cyclic phosphodiesterase 4B [K13293; EC 3.1.4.53]
* Pde4a (127231267): cAMP-specific 3',5'-cyclic phosphodiesterase 4A isoform X1 [K13293; EC 3.1.4.53]
* Sgk1 (127215060): serine/threonine-protein kinase Sgk1 isoform X1 [K13302; EC 2.7.11.1]
* Nherf1 (127218993): Na(+)/H(+) exchange regulatory cofactor NHE-RF1 [K13365]
* Slc12a3 (127234867): solute carrier family 12 (sodium/chloride transporter), member 3 [K14426]
* Slc34a2 (127213616): solute carrier family 34 (sodium-dependent phosphate cotransporter) [K14683]
* Slc34a3 (127222576): solute carrier family 34 (sodium-dependent phosphate cotransporter) [K14683]
* Slc34a1 (127229192): solute carrier family 34 (sodium-dependent phosphate cotransporter) [K14683]
* Kl (127237185): klotho [K14756; EC 3.2.1.31]
* Akap13 (127238126): A-kinase anchor protein 13 [K16529]
* Sost (127221464): sclerostin [K16834]
* Gata3 (127229832): GATA-binding protein 3 [K17895]
* Prkcb (127228289): protein kinase C beta type [K19662; EC 2.7.11.13]
* Prkcg (127238613): protein kinase C gamma type [K19663; EC 2.7.11.13]
* Gcm2 (127229308): chorion-specific transcription factor GCM [K21598]
* Gcm1 (127232003): chorion-specific transcription factor GCM [K21598]
* Fgf23 (127212948): fibroblast growth factor 23 [K22428]
* Pthlh (127213120): parathyroid hormone-related hormone [K22608]
* Bglap (127232790): osteocalcin [K22609]

The pathway described above: Parathyroid hormone synthesis, secretion and action - Phodopus roborovskii (desert hamster)
KEGG pathway prob04928
Class: Organismal Systems > Endocrine system
